Isopentenyl diphosphate biosynthesis via DXP pathway in Leucothrix pacifica

Class: Isoprenoid biosynthesis. Proteins placed by automatic annotation (unreviewed entries).

Sub-pathway: isopentenyl diphosphate from 1-deoxy-D-xylulose 5-phosphate
Step 1 of 6: 1-deoxy-D-xylulose-5-phosphate reductoisomerase (EC 1.1.1.267). Genes: dxr (DKW60_19775, A0A317C9E5)
  2-C-methyl-D-erythritol 4-phosphate + NADP(+) = 1-deoxy-D-xylulose 5-phosphate + NADPH + H(+) [RHEA:13717]
Step 2 of 6: 2-C-methyl-D-erythritol 4-phosphate cytidylyltransferase (EC 2.7.7.60). Genes: ispD (DKW60_16210, A0A317C8F5)
  2-C-methyl-D-erythritol 4-phosphate + CTP + H(+) = 4-CDP-2-C-methyl-D-erythritol + diphosphate [RHEA:13429]
Step 3 of 6: 4-(cytidine 5'-diphospho)-2-C-methyl-D-erythritol kinase (EC 2.7.1.148). Genes: ispE (DKW60_06965, A0A317CKQ2)
  4-CDP-2-C-methyl-D-erythritol + ATP = 4-CDP-2-C-methyl-D-erythritol 2-phosphate + ADP + H(+) [RHEA:18437]
Step 4 of 6: 2-C-methyl-D-erythritol 2,4-cyclodiphosphate synthase (EC 4.6.1.12). Genes: ispF (DKW60_16205, A0A317C8Z8)
  4-CDP-2-C-methyl-D-erythritol 2-phosphate = 2-C-methyl-D-erythritol 2,4-cyclic diphosphate + CMP [RHEA:23864]
Step 5 of 6: (E)-4-hydroxy-3-methylbut-2-enyl-diphosphate synthase (flavodoxin) (EC 1.17.7.3). Genes: ispG (DKW60_12660, A0A317CDM0)
  (2E)-4-hydroxy-3-methylbut-2-enyl diphosphate + oxidized [flavodoxin] + H2O + 2 H(+) = 2-C-methyl-D-erythritol 2,4-cyclic diphosphate + reduced [flavodoxin] [RHEA:43604]
Step 6 of 6: 4-hydroxy-3-methylbut-2-enyl diphosphate reductase (EC 1.17.7.4). Genes: ispH (DKW60_04040, A0A317CR20)
  dimethylallyl diphosphate + 2 oxidized [2Fe-2S]-[ferredoxin] + H2O = (2E)-4-hydroxy-3-methylbut-2-enyl diphosphate + 2 reduced [2Fe-2S]-[ferredoxin] + 2 H(+) [RHEA:24825]
  isopentenyl diphosphate + 2 oxidized [2Fe-2S]-[ferredoxin] + H2O = (2E)-4-hydroxy-3-methylbut-2-enyl diphosphate + 2 reduced [2Fe-2S]-[ferredoxin] + 2 H(+) [RHEA:24488]
